MapMan bin: Cell wall > cutin and suberin > cuticular lipid formation > alkane-forming pathway > CER1-CER3 alkane-forming complex > Cyt-b5 component
Species: Galdieria sulphuraria
Database: MapMan bin assignment (Mercator4 X4, Ensembl Plants 39)
Identifier: 21.9.1.7.1.3
Parent bin: Cell wall > cutin and suberin > cuticular lipid formation > alkane-forming pathway > CER1-CER3 alkane-forming complex

Genes assigned to this bin (3):
- Gasu_17700 (cytochrome b5)
- Gasu_16090 (cytochrome b5)
- Gasu_26460 (fatty acid hydroxylase (FAH1))
